Aromatic Acid Breakdown in Pseudoruegeria marinistellae SF 16
Subsystem of EMBL GEMs Pseudoruegeria marinistellae SF 16, a genome-scale metabolic model of Pseudoruegeria marinistellae SF 16. It holds 3 reactions and 4 genes.
The model file names no subsystems; reactions are grouped by the subsystem or pathway that their identifiers have in BiGG, VMH, KEGG or MetaCyc, so a group may be only a fragment of its pathway.

- H+ [periplasm] + 3 Hydroxyphenylacetic acid [periplasm] => H+ [cytosol] + 3 Hydroxyphenylacetic acid [cytosol]. HPA permease, encoded by WP_068109413.1.
- H+ + NADH + O2 + 3 Hydroxyphenylacetic acid => H2O + NAD+ + 3-4-Dihydroxyphenylacetate in the cytosol. HPA monooxygenase (EC 1.14.14.9), encoded by WP_068115496.1 and WP_078059268.1.
- Phenylacetic acid [extracellular space] <=> Phenylacetic acid [periplasm]. Phenylacetic acid transport via outer membrane porin, encoded by WP_068109971.1.